Protein homeostasis > ubiquitin-proteasome system > 26S proteasome > 19S regulatory particle > ATPase components > regulatory component RPT1
Avicennia marina, MapMan bin assignment (PLAZA 5.0)

Identifier: 19.2.5.2.1.1
Parent bin: Protein homeostasis > ubiquitin-proteasome system > 26S proteasome > 19S regulatory particle > ATPase components

Genes assigned to this bin (1):
- MSTRG.9547
